NR2F6: predicted functional interactions
Reactome functional interaction network. Organism: Homo sapiens.

- NR2F6 has a predicted functional interaction (classifier score) with NCOA1 (0.91), NR2C1 (0.89), NR2F2 (0.88), RXRB (0.92), RXRG (0.91).